Protein modification > phosphorylation > CAMK protein kinase superfamily > SNF1-related SnRK1 kinase complex > regulatory subunit betagamma
Allium sativum, MapMan bin assignment (PLAZA 5.0)

Identifier: 18.4.5.1.4
Parent bin: Protein modification > phosphorylation > CAMK protein kinase superfamily > SNF1-related SnRK1 kinase complex

Genes assigned to this bin (2):
- Asa4G01240
- Asa8G04267
